Organism: Pachysolen tannophilus NRRL Y-2460. Proteins placed by automatic annotation (unreviewed entries).

Other members. Genes: PACTADRAFT_33346 (A0A1E4TWN3), PACTADRAFT_32271 (A0A1E4TYD0)

Pathway: protein sumoylation (protein modification) in Pachysolen tannophilus NRRL Y-2460.
